One subsystem of SRR22360831_bin.6 (ParkinsonLab/Chicken_microbiome), a genome-scale metabolic model of Candidatus Gallimonas intestinigallinarum: 22 reactions and 3 genes.

- ATP + D-fructose-6-phosphate → H+ + ADP + D-fructose-1,6-bisphosphate in the cytosol. ATP:D-fructose-6-phosphate 1-phosphotransferase (EC 2.7.1.11), encoded by k141_106510_477_1433.
- D-fructose-1,6-bisphosphate ⇌ Glycerone-phosphate + Glyceraldehyde3-phosphate in the cytosol. D-fructose-1,6-bisphosphate D-glyceraldehyde-3-phosphate-lyase (glycerone-phosphate-forming) (EC 4.1.2.13, 4.1.2.7), encoded by k141_92262_827_15.
- Sedoheptulose 1,7-bisphosphate ⇌ Glycerone-phosphate + D-Erythrose4-phosphate in the cytosol. Sedoheptulose 1,7-bisphosphate D-glyceraldehyde-3-phosphate-lyase (EC 4.1.2.13, 4.1.2.7), encoded by k141_92262_827_15.
- D-fructose-1-phosphate ⇌ D-Glyceraldehyde + Glycerone-phosphate in the cytosol. D-Fructose 1-phosphate D-glyceraldehyde-3-phosphate-lyase (EC 4.1.2.13, 4.1.2.7), encoded by k141_92262_827_15.
- 1,6-di-O-phosphonato-beta-D-fructofuranose ⇌ Glycerone-phosphate + Glyceraldehyde3-phosphate in the cytosol. beta-D-fructose-1,6-bisphosphate D-glyceraldehyde-3-phosphate-lyase (glycerone-phosphate-forming) (EC 4.1.2.13, 4.1.2.7), encoded by k141_92262_827_15.
- CTP + D-fructose-6-phosphate → H+ + CDP + D-fructose-1,6-bisphosphate in the cytosol. CTP:D-fructose-6-phosphate 1-phosphotransferase (EC 2.7.1.11), encoded by k141_106510_477_1433.
- UTP + D-fructose-6-phosphate → H+ + UDP + D-fructose-1,6-bisphosphate in the cytosol. UTP:D-fructose-6-phosphate 1-phosphotransferase (EC 2.7.1.11), encoded by k141_106510_477_1433.
- ITP + D-fructose-6-phosphate → H+ + IDP + D-fructose-1,6-bisphosphate in the cytosol. ITP:D-fructose-6-phosphate 1-phosphotransferase (EC 2.7.1.11), encoded by k141_106510_477_1433.
- D-Ribulose5-phosphate ⇌ D-Xylulose5-phosphate in the cytosol. D-Ribulose-5-phosphate 3-epimerase (EC 5.1.3.1), encoded by k141_75182_4842_4219.
- ATP + Sedoheptulose7-phosphate → H+ + ADP + Sedoheptulose 1,7-bisphosphate in the cytosol. ATP:Sedoheptulose 7-phosphate 1-phosphotransferase (EC 2.7.1.11), encoded by k141_106510_477_1433.
- CTP + Sedoheptulose7-phosphate → H+ + CDP + Sedoheptulose 1,7-bisphosphate in the cytosol. CTP:Sedoheptulose 7-phosphate 1-phosphotransferase (EC 2.7.1.11), encoded by k141_106510_477_1433.
- UTP + Sedoheptulose7-phosphate → H+ + UDP + Sedoheptulose 1,7-bisphosphate in the cytosol. UTP:Sedoheptulose 7-phosphate 1-phosphotransferase (EC 2.7.1.11), encoded by k141_106510_477_1433.
- ITP + Sedoheptulose7-phosphate → H+ + IDP + Sedoheptulose 1,7-bisphosphate in the cytosol. ITP:Sedoheptulose 7-phosphate 1-phosphotransferase (EC 2.7.1.11), encoded by k141_106510_477_1433.
- ATP + D-Tagatose 6-phosphate → H+ + ADP + D-Tagatose 1,6-biphosphate in the cytosol. ATP:D-tagatose-6-phosphate 1-phosphotransferase (EC 2.7.1.11), encoded by k141_106510_477_1433.
- CTP + D-Tagatose 6-phosphate → H+ + CDP + D-Tagatose 1,6-biphosphate in the cytosol. CTP:D-Tagatose 6-phosphate 1-phosphotransferase (EC 2.7.1.11), encoded by k141_106510_477_1433.
- UTP + D-Tagatose 6-phosphate → H+ + UDP + D-Tagatose 1,6-biphosphate in the cytosol. UTP:D-Tagatose 6-phosphate 1-phosphotransferase (EC 2.7.1.11), encoded by k141_106510_477_1433.
- ITP + D-Tagatose 6-phosphate → H+ + IDP + D-Tagatose 1,6-biphosphate in the cytosol. ITP:D-Tagatose 6-phosphate 1-phosphotransferase (EC 2.7.1.11), encoded by k141_106510_477_1433.
- CTP + 6-O-phosphonato-beta-D-fructofuranose → H+ + CDP + 1,6-di-O-phosphonato-beta-D-fructofuranose in the cytosol. CTP:D-fructose-6-phosphate 1-phosphotransferase (EC 2.7.1.11), encoded by k141_106510_477_1433.
- UTP + 6-O-phosphonato-beta-D-fructofuranose → H+ + UDP + 1,6-di-O-phosphonato-beta-D-fructofuranose in the cytosol. UTP:D-fructose-6-phosphate 1-phosphotransferase (EC 2.7.1.11), encoded by k141_106510_477_1433.
- ITP + 6-O-phosphonato-beta-D-fructofuranose → H+ + IDP + 1,6-di-O-phosphonato-beta-D-fructofuranose in the cytosol. ITP:D-fructose-6-phosphate 1-phosphotransferase (EC 2.7.1.11), encoded by k141_106510_477_1433.
- ATP + 6-O-phosphonato-beta-D-fructofuranose → H+ + ADP + 1,6-di-O-phosphonato-beta-D-fructofuranose in the cytosol. ATP:D-fructose-6-phosphate 1-phosphotransferase (EC 2.7.1.11), encoded by k141_106510_477_1433.
- L-ribulose-5-phosphate ⇌ L-Xylulose 5-phosphate in the cytosol. Ribulose Phosphate 3 Epimerase (EC 5.1.3.1), encoded by k141_75182_4842_4219.

Subsystem: formaldehyde assimilation II (assimilatory RuMP Cycle)